Organism: Helianthus annuus
Source: MapMan bin assignment (PLAZA 5.0)

Genes assigned to this bin (3):
- HanXRQChr03g0069101
- HanXRQChr11g0342691
- HanXRQChr16g0510261

MapMan bin: Protein biosynthesis > aminoacyl-tRNA synthetase activities > aspartate-tRNA ligase
Identifier: 17.2.4
Parent bin: Protein biosynthesis > aminoacyl-tRNA synthetase activities
